# Predicted complex CRB3-PALS1-RPH3A
Organism: Homo sapiens
Complex Portal accession: CPX-23264

Components:
PALS1 (Protein PALS1, UniProt Q8N3R9)
CRB3 (Protein crumbs homolog 3, UniProt Q9BUF7)
RPH3A (Rabphilin-3A, UniProt Q9Y2J0)

hu.MAP: huMAP3_10760.1
Evidence: machine learning method evidence used in automatic assertion (ECO:0008004)